Peptidoglycan biosynthesis in Bradyrhizobium cytisi

Class: Cell wall biogenesis. Proteins placed by automatic annotation (unreviewed entries).

Member: D-alanine--D-alanine ligase (EC 6.3.2.4). Genes: ddl (FXB38_37635, A0A5S4VX24)
  2 D-alanine + ATP = D-alanyl-D-alanine + ADP + phosphate + H(+) [RHEA:11224]
Member: UDP-N-acetylmuramate dehydrogenase (EC 1.3.1.98). Genes: murB (FXB38_27645, A0A5S4W9U5)
  UDP-N-acetyl-alpha-D-muramate + NADP(+) = UDP-N-acetyl-3-O-(1-carboxyvinyl)-alpha-D-glucosamine + NADPH + H(+) [RHEA:12248]
Member: glutamate racemase (EC 5.1.1.3). Genes: murI (FXB38_14320, A0A5S4WS28)
  L-glutamate = D-glutamate [RHEA:12813]
Member: UDP-N-acetylmuramoyl-L-alanine--D-glutamate ligase (EC 6.3.2.9). Genes: murD (FXB38_27620, A0A5S4WG98)
  UDP-N-acetyl-alpha-D-muramoyl-L-alanine + D-glutamate + ATP = UDP-N-acetyl-alpha-D-muramoyl-L-alanyl-D-glutamate + ADP + phosphate + H(+) [RHEA:16429]
Member: UDP-N-acetylglucosamine 1-carboxyvinyltransferase (EC 2.5.1.7). Genes: murA (FXB38_11125, A0A5S4WTT0)
  phosphoenolpyruvate + UDP-N-acetyl-alpha-D-glucosamine = UDP-N-acetyl-3-O-(1-carboxyvinyl)-alpha-D-glucosamine + phosphate [RHEA:18681]
Member: UDP-N-acetylmuramate--L-alanine ligase (EC 6.3.2.8). Genes: murC (FXB38_27640, A0A5S4WR49)
  UDP-N-acetyl-alpha-D-muramate + L-alanine + ATP = UDP-N-acetyl-alpha-D-muramoyl-L-alanine + ADP + phosphate + H(+) [RHEA:23372]
Member: UDP-N-acetylmuramoyl-L-alanyl-D-glutamate--2,6-diaminopimelate ligase (EC 6.3.2.13). Genes: murE (FXB38_27605, A0A5S4WA41)
  UDP-N-acetyl-alpha-D-muramoyl-L-alanyl-D-glutamate + meso-2,6-diaminopimelate + ATP = UDP-N-acetyl-alpha-D-muramoyl-L-alanyl-gamma-D-glutamyl-meso-2,6-diaminopimelate + ADP + phosphate + H(+) [RHEA:23676]
Member: peptidoglycan glycosyltransferase (EC 2.4.99.28). Genes: FXB38_28800 (A0A5S4W809), pbpC (FXB38_26745, A0A5S4WC24), mtgA (FXB38_28970, A0A5S4WEG9), FXB38_16945 (A0A5S4WNX1), FXB38_00210 (A0A5S4X351)
  [GlcNAc-(1->4)-Mur2Ac(oyl-L-Ala-gamma-D-Glu-L-Lys-D-Ala-D-Ala)](n)-di-trans,octa-cis-undecaprenyl diphosphate + beta-D-GlcNAc-(1->4)-Mur2Ac(oyl-L-Ala-gamma-D-Glu-L-Lys-D-Ala-D-Ala)-di-trans,octa-cis-undecaprenyl diphosphate = [GlcNAc-(1->4)-Mur2Ac(oyl-L-Ala-gamma-D-Glu-L-Lys-D-Ala-D-Ala)](n+1)-di-trans,octa-cis-undecaprenyl diphosphate + di-trans,octa-cis-undecaprenyl diphosphate + H(+) [RHEA:23708]
Member: phospho-N-acetylmuramoyl-pentapeptide-transferase (EC 2.7.8.13). Genes: mraY (FXB38_27615, A0A5S4WG22)
  UDP-N-acetyl-alpha-D-muramoyl-L-alanyl-gamma-D-glutamyl-meso-2,6-diaminopimeloyl-D-alanyl-D-alanine + di-trans,octa-cis-undecaprenyl phosphate = di-trans,octa-cis-undecaprenyl diphospho-N-acetyl-alpha-D-muramoyl-L-alanyl-D-glutamyl-meso-2,6-diaminopimeloyl-D-alanyl-D-alanine + UMP [RHEA:28386]
Member: undecaprenyldiphospho-muramoylpentapeptide beta-N-acetylglucosaminyltransferase (EC 2.4.1.227). Genes: murG (FXB38_27635, A0A5S4WD44)
  di-trans,octa-cis-undecaprenyl diphospho-N-acetyl-alpha-D-muramoyl-L-alanyl-D-glutamyl-meso-2,6-diaminopimeloyl-D-alanyl-D-alanine + UDP-N-acetyl-alpha-D-glucosamine = di-trans,octa-cis-undecaprenyl diphospho-[N-acetyl-alpha-D-glucosaminyl-(1->4)]-N-acetyl-alpha-D-muramoyl-L-alanyl-D-glutamyl-meso-2,6-diaminopimeloyl-D-alanyl-D-alanine + UDP + H(+) [RHEA:31227]
Other members. Genes: FXB38_39180 (A0A5S4VYN7), FXB38_35715 (A0A5S4VZK2), FXB38_37410 (A0A5S4W2X0), FXB38_33705 (A0A5S4W691), FXB38_32610 (A0A5S4W885), FXB38_27760 (A0A5S4W9W3), FXB38_36155 (A0A5S4WEP6), FXB38_27040 (A0A5S4WH02), FXB38_20320 (A0A5S4WLA7), FXB38_23465 (A0A5S4WLJ3), FXB38_21550 (A0A5S4WLS3), FXB38_16730 (A0A5S4WRA0), FXB38_20560 (A0A5S4WS75), murJ (FXB38_13210, A0A5S4WTE7), FXB38_11805 (A0A5S4WTF1), FXB38_09425 (A0A5S4WUR4), murJ (FXB38_11200, A0A5S4WVQ2), FXB38_09080 (A0A5S4WYC7), FXB38_19565 (A0A5S4X1M6), FXB38_01465 (A0A5S4X2T0), FXB38_02725 (A0A5S4X3P2), FXB38_00605 (A0A5S4XH49)
